EMBL GEMs Carnimonas nigrificans ATCC BAA 78: Membrane Lipid Metabolism
Organism: Carnimonas nigrificans ATCC BAA 78
18 reactions and 12 genes.
The model file names no subsystems; reactions are grouped by the subsystem or pathway that their identifiers have in BiGG, VMH, KEGG or MetaCyc, so a group may be only a fragment of its pathway.

reaction | equation | compartment | EC | gene rule | PMID
ACACT1r: Acetyl-CoA C-acetyltransferase | 2 Acetyl-CoA <=> Acetoacetyl-CoA + Coenzyme A | cytosol | 2.3.1.9 | WP_025731703.1 | -
HACD1: 3-hydroxyacyl-CoA dehydrogenase (acetoacetyl-CoA) | Acetoacetyl-CoA + H+ + Nicotinamide adenine dinucleotide - reduced <=> (S)-3-Hydroxybutanoyl-CoA + Nicotinamide adenine dinucleotide | cytosol | 1.1.1.35 | WP_084055456.1 | -
ECOAH1: 3-hydroxyacyl-CoA dehydratase (3-hydroxybutanoyl-CoA) | (S)-3-Hydroxybutanoyl-CoA <=> Crotonoyl-CoA + H2O | cytosol | 4.2.1.55 | - | -
ACACT3r: Acetyl-CoA C-acyltransferase (hexanoyl-CoA) (r) | Acetyl-CoA + Hexanoyl-CoA (n-C6:0CoA) <=> 3-Oxooctanoyl-CoA + Coenzyme A | cytosol | 2.3.1.9 | - | -
HACD3: 3-hydroxyacyl-CoA dehydrogenase (3-oxooctanoyl-CoA) | 3-Oxooctanoyl-CoA + H+ + Nicotinamide adenine dinucleotide - reduced <=> (S)-3-Hydroxyoctanoyl-CoA + Nicotinamide adenine dinucleotide | cytosol | 1.1.1.35 | WP_084055456.1 | -
ACACT4r: Acetyl-CoA C-acyltransferase (octanoyl-CoA) (r) | Acetyl-CoA + Octanoyl-CoA (n-C8:0CoA) <=> 3-Oxodecanoyl-CoA + Coenzyme A | cytosol | 2.3.1.9 | - | -
HACD4: 3-hydroxyacyl-CoA dehydrogenase (3-oxodecanoyl-CoA) | 3-Oxodecanoyl-CoA + H+ + Nicotinamide adenine dinucleotide - reduced <=> (S)-3-Hydroxydecanoyl-CoA + Nicotinamide adenine dinucleotide | cytosol | 1.1.1.35 | WP_084055456.1 | -
ACCOAC: Acetyl-CoA carboxylase | Acetyl-CoA + ATP + Bicarbonate => ADP + H+ + Malonyl-CoA + Phosphate | cytosol | 6.4.1.2 | WP_025732407.1 and WP_025732860.1 and WP_025732899.1 and WP_025732900.1 | -
MCOATA: Malonyl-CoA-ACP transacylase | Acyl carrier protein + Malonyl-CoA <=> Coenzyme A + Malonyl-[acyl-carrier protein] | cytosol | 2.3.1.86 | WP_025732950.1 or (WP_025732950.1 and WP_025732952.1) | -
KAS14: Beta-ketoacyl-ACP synthase | Acetyl-ACP + H+ + Malonyl-[acyl-carrier protein] => Acyl carrier protein + Acetoacetyl-ACP + CO2 | cytosol | 2.3.1.86 | WP_025731722.1 or WP_025732953.1 or WP_025733413.1 | -
ACOATA: Acetyl-CoA ACP transacylase | Acyl carrier protein + Acetyl-CoA <=> Acetyl-ACP + Coenzyme A | cytosol | 2.3.1.86 | WP_025731722.1 or WP_025733413.1 | -
KAS16: 3-hydroxy-myristoyl-ACP synthesis | Dodecanoyl-ACP (n-C12:0ACP) + 2 H+ + Malonyl-[acyl-carrier protein] + Nicotinamide adenine dinucleotide phosphate - reduced => (R)-3-Hydroxytetradecanoyl-[acyl-carrier protein] + Acyl carrier protein + CO2 + Nicotinamide adenine dinucleotide phosphate | cytosol | - | (WP_025732951.1 and WP_025732953.1) or (WP_025732951.1 and WP_025733413.1) | -
MACPD: Malonyl-ACP decarboxylase | H+ + Malonyl-[acyl-carrier protein] => Acetyl-ACP + CO2 | cytosol | 4.1.1.87 | WP_025731722.1 or WP_025733413.1 | -
HACD2: 3-hydroxyacyl-CoA dehydrogenase (3-oxohexanoyl-CoA) | 3-Oxohexanoyl-CoA + H+ + Nicotinamide adenine dinucleotide - reduced <=> (S)-3-Hydroxyhexanoyl-CoA + Nicotinamide adenine dinucleotide | cytosol | 1.1.1.35 | WP_084055456.1 | -
HACD5: 3-hydroxyacyl-CoA dehydrogenase (3-oxododecanoyl-CoA) | 3-Oxododecanoyl-CoA + H+ + Nicotinamide adenine dinucleotide - reduced <=> (S)-3-Hydroxydodecanoyl-CoA + Nicotinamide adenine dinucleotide | cytosol | 1.1.1.35 | WP_084055456.1 | -
HACD6: 3-hydroxyacyl-CoA dehydrogenase (3-oxotetradecanoyl-CoA) | 3-Oxotetradecanoyl-CoA + H+ + Nicotinamide adenine dinucleotide - reduced <=> (S)-3-Hydroxytetradecanoyl-CoA + Nicotinamide adenine dinucleotide | cytosol | 1.1.1.35 | WP_084055456.1 | -
HACD7: 3-hydroxyacyl-CoA dehydrogenase (3-oxohexadecanoyl-CoA) | 3-Oxohexadecanoyl-CoA + H+ + Nicotinamide adenine dinucleotide - reduced <=> (S)-3-Hydroxyhexadecanoyl-CoA + Nicotinamide adenine dinucleotide | cytosol | 1.1.1.35 | WP_084055456.1 | -
HACD8: 3-hydroxyacyl-CoA dehydrogenase (3-oxooctadecanoyl-CoA), peroxisomal | 3-Oxooctadecanoyl-CoA + H+ + Nicotinamide adenine dinucleotide - reduced <=> (S)-3-Hydroxyoctadecanoyl-CoA + Nicotinamide adenine dinucleotide | cytosol | 1.1.1.35 | WP_084055456.1 | -

Genes: WP_025731703.1, WP_025732407.1, WP_025732860.1, WP_025732899.1, WP_025732900.1, WP_025731722.1, WP_025733413.1, WP_084055456.1, WP_025732953.1, WP_025732951.1, WP_025732950.1, WP_025732952.1